# Arginine and proline metabolism - Photorhabdus luminescens
KEGG pathway plui00330
Organism: Photorhabdus luminescens (Prokaryotes > Bacteria > Enterobacteria > Photorhabdus)
The steps and any description are KEGG's general ones. This genome's genes are matched to them by orthology.
Class: Metabolism > Amino acid metabolism

Arginine succinyltransferase pathway, arginine => glutamate (module M00879, complete in this genome):
Step 1: L-Arginine => N2-Succinyl-L-arginine. Succinyl-CoA + L-Arginine <=> CoA + N2-Succinyl-L-arginine (R00832, EC 2.3.1.109). Catalysed by arginine N-succinyltransferase: astA (CE143_15935).
Step 2: N2-Succinyl-L-arginine => N2-Succinyl-L-ornithine. N2-Succinyl-L-arginine + 2 H2O <=> N2-Succinyl-L-ornithine + CO2 + 2 Ammonia (R04189, EC 3.5.3.23). Catalysed by succinylarginine dihydrolase: astB (CE143_15925).
Step 3: N2-Succinyl-L-ornithine => N-Succinyl-L-glutamate 5-semialdehyde. N2-Succinyl-L-ornithine + 2-Oxoglutarate <=> N-Succinyl-L-glutamate 5-semialdehyde + L-Glutamate (R04217, EC 2.6.1.81). Catalysed by succinylornithine aminotransferase: CE143_15940.
Step 4: N-Succinyl-L-glutamate 5-semialdehyde => N-Succinyl-L-glutamate. N-Succinyl-L-glutamate 5-semialdehyde + NAD+ + H2O <=> N-Succinyl-L-glutamate + NADH + H+ (R05049, EC 1.2.1.71). Catalysed by succinylglutamic semialdehyde dehydrogenase: astD (CE143_15930).
Step 5: N-Succinyl-L-glutamate => L-Glutamate. N-Succinyl-L-glutamate + H2O <=> L-Glutamate + Succinate (R00411, EC 3.5.1.96). Catalysed by succinylglutamate desuccinylase: astE (CE143_15920).

Polyamine biosynthesis, arginine => agmatine => putrescine => spermidine (module M00133, complete in this genome):
Step 1: L-Arginine => Agmatine. L-Arginine <=> Agmatine + CO2 (R00566, EC 4.1.1.19). Catalysed by arginine decarboxylase: CE143_17120; arginine decarboxylase: CE143_18585.
Step 2: Agmatine => Putrescine. Agmatine + H2O <=> Putrescine + Urea (R01157, EC 3.5.3.11). Catalysed by agmatinase: speB (CE143_18580).
Step 3: New starting compound: S-Adenosyl-L-methionine => S-Adenosylmethioninamine. S-Adenosyl-L-methionine + H+ <=> S-Adenosylmethioninamine + CO2 (R00178, EC 4.1.1.50). Catalysed by S-adenosylmethionine decarboxylase: CE143_04565.
Step 4: S-Adenosylmethioninamine + Putrescine => Spermidine. S-Adenosylmethioninamine + Putrescine <=> 5'-Methylthioadenosine + Spermidine (R01920, EC 2.5.1.16). Catalysed by spermidine synthase: CE143_04570.

Proline biosynthesis, glutamate => proline (module M00015, complete in this genome):
Step 1: L-Glutamate => L-Glutamyl 5-phosphate. ATP + L-Glutamate <=> ADP + L-Glutamyl 5-phosphate (R00239, EC 2.7.2.11). Catalysed by glutamate 5-kinase: CE143_06210.
Step 2: L-Glutamyl 5-phosphate => L-Glutamate 5-semialdehyde. L-Glutamate 5-semialdehyde + Orthophosphate + NADP+ <=> L-Glutamyl 5-phosphate + NADPH + H+ (R03313, EC 1.2.1.41). Catalysed by glutamate-5-semialdehyde dehydrogenase: proA (CE143_06215).
Step 3: L-Glutamate 5-semialdehyde <=> (S)-1-Pyrroline-5-carboxylate. L-Glutamate 5-semialdehyde <=> (S)-1-Pyrroline-5-carboxylate + H2O (R03314). Non-enzymatic.
Step 4: (S)-1-Pyrroline-5-carboxylate <=> L-Proline. L-Proline + NADP+ <=> (S)-1-Pyrroline-5-carboxylate + NADPH + H+ (R01251, EC 1.5.1.2). Catalysed by pyrroline-5-carboxylate reductase: CE143_05870.

Proline degradation, proline => glutamate (module M00970, complete in this genome):
Step 1: L-Proline => (S)-1-Pyrroline-5-carboxylate. L-Proline + Quinone <=> (S)-1-Pyrroline-5-carboxylate + Hydroquinone (R01253, EC 1.5.5.2). Catalysed by RHH-type transcriptional regulator, proline utilization regulon repressor / proline dehydrogenase / delta 1-pyrroline-5-carboxylate dehydrogenase: putA (CE143_09990).
Step 2: (S)-1-Pyrroline-5-carboxylate <=> L-Glutamate 5-semialdehyde. L-Glutamate 5-semialdehyde <=> (S)-1-Pyrroline-5-carboxylate + H2O (R03314). Non-enzymatic.
Step 3: L-Glutamate 5-semialdehyde => L-Glutamate. L-Glutamate 5-semialdehyde + NADP+ + H2O <=> L-Glutamate + NADPH + H+ (R13148, EC 1.2.1.88). Catalysed by RHH-type transcriptional regulator, proline utilization regulon repressor / proline dehydrogenase / delta 1-pyrroline-5-carboxylate dehydrogenase: putA.

Polyamine biosynthesis, arginine => ornithine => putrescine (module M00134, partly present):
Step 1: L-Arginine => L-Ornithine. L-Arginine + H2O <=> L-Ornithine + Urea (R00551, EC 3.5.3.1). Catalysed by arginase: CE143_02180. Alternatively: L-Arginine + 2 H2O <=> L-Ornithine + CO2 + 2 Ammonia (R13308, EC 3.5.3.27). Catalysed by arginine dihydrolase: CE143_23050.
Step 2: L-Ornithine => Putrescine. Reaction R00670. No gene is listed for this step.

Further reactions:
- N4-Acetylaminobutanal => 4-Acetamidobutanoate. N4-Acetylaminobutanal + NAD+ + H2O <=> 4-Acetamidobutanoate + NADH + H+ (R05050, EC 1.2.1.3). Catalysed by aldehyde dehydrogenase (NAD+): CE143_18655.
- gamma-L-Glutamylputrescine => gamma-Glutamyl-gamma-aminobutyraldehyde. gamma-L-Glutamylputrescine + H2O + Oxygen <=> gamma-Glutamyl-gamma-aminobutyraldehyde + Ammonia + Hydrogen peroxide (R07415, EC 1.4.3.-). Catalysed by gamma-glutamylputrescine oxidase: CE143_12055, CE143_02885.
- L-Arginine <=> Guanidinoacetate. L-Arginine + Glycine <=> L-Ornithine + Guanidinoacetate (R00565, EC 2.1.4.1). Catalysed by glycine amidinotransferase: CE143_00660.
- (S)-1-Pyrroline-5-carboxylate <=> L-Proline. L-Proline + NAD+ <=> (S)-1-Pyrroline-5-carboxylate + NADH + H+ (R01248, EC 1.5.1.2). Catalysed by pyrroline-5-carboxylate reductase: CE143_05870.
- 4-Guanidinobutanamide => 4-Guanidinobutanoate. 4-Guanidinobutanamide + H2O <=> 4-Guanidinobutanoate + Ammonia (R03180, EC 3.5.1.4). Catalysed by amidase: CE143_11800.
- 4-Aminobutanoate => 4-Guanidinobutanoate. L-Arginine + 4-Aminobutanoate <=> L-Ornithine + 4-Guanidinobutanoate (R01989, EC 2.1.4.1). Catalysed by glycine amidinotransferase: CE143_00660.
- 4-Aminobutyraldehyde => 4-Aminobutanoate. 4-Aminobutyraldehyde + NADP+ + H2O <=> 4-Aminobutanoate + NADPH + H+ (R01986, EC 1.2.1.3). Catalysed by aldehyde dehydrogenase (NAD+): CE143_18655.
- 4-Aminobutyraldehyde => 4-Aminobutanoate. 4-Aminobutyraldehyde + NAD+ + H2O <=> 4-Aminobutanoate + NADH + H+ (R02549, EC 1.2.1.3). Catalysed by aldehyde dehydrogenase (NAD+): CE143_18655.
- Putrescine => N-Acetylputrescine. Acetyl-CoA + Putrescine <=> CoA + N-Acetylputrescine (R01154, EC 2.3.1.57). Catalysed by diamine N-acetyltransferase: CE143_08005, CE143_14055.
- Creatinine <=> Creatine. Creatinine + H2O <=> Creatine (R01884, EC 3.5.2.10). Catalysed by creatinine amidohydrolase: CE143_19585.
- L-Glutamate 5-semialdehyde => L-Glutamate. L-Glutamate 5-semialdehyde + NAD+ + H2O <=> L-Glutamate + NADH + H+ (R00245, EC 1.2.1.88). Catalysed by RHH-type transcriptional regulator, proline utilization regulon repressor / proline dehydrogenase / delta 1-pyrroline-5-carboxylate dehydrogenase: putA.
- (S)-1-Pyrroline-5-carboxylate => L-Glutamate. (S)-1-Pyrroline-5-carboxylate + NAD+ + 2 H2O <=> L-Glutamate + NADH + H+ (R00707, EC 1.2.1.88). Catalysed by RHH-type transcriptional regulator, proline utilization regulon repressor / proline dehydrogenase / delta 1-pyrroline-5-carboxylate dehydrogenase: putA.
- L-1-Pyrroline-3-hydroxy-5-carboxylate => Hydroxyproline. Hydroxyproline + NAD+ <=> L-1-Pyrroline-3-hydroxy-5-carboxylate + NADH + H+ (R03291, EC 1.5.1.2). Catalysed by pyrroline-5-carboxylate reductase: CE143_05870.
- L-1-Pyrroline-3-hydroxy-5-carboxylate => Hydroxyproline. Hydroxyproline + NADP+ <=> L-1-Pyrroline-3-hydroxy-5-carboxylate + NADPH + H+ (R03293, EC 1.5.1.2). Catalysed by pyrroline-5-carboxylate reductase: CE143_05870.
- L-4-Hydroxyglutamate semialdehyde => L-erythro-4-Hydroxyglutamate. L-erythro-4-Hydroxyglutamate + NADH + H+ <=> L-4-Hydroxyglutamate semialdehyde + NAD+ + H2O (R05051, EC 1.2.1.88). Catalysed by RHH-type transcriptional regulator, proline utilization regulon repressor / proline dehydrogenase / delta 1-pyrroline-5-carboxylate dehydrogenase: putA.
- L-erythro-4-Hydroxyglutamate => (4R)-4-Hydroxy-2-oxoglutarate. L-erythro-4-Hydroxyglutamate + 2-Oxoglutarate <=> (4R)-4-Hydroxy-2-oxoglutarate + L-Glutamate (R05052, EC 2.6.1.1). Catalysed by aspartate aminotransferase: CE143_08880.
- L-1-Pyrroline-3-hydroxy-5-carboxylate => L-erythro-4-Hydroxyglutamate. L-1-Pyrroline-3-hydroxy-5-carboxylate + NAD+ + 2 H2O <=> L-erythro-4-Hydroxyglutamate + NADH + H+ (R04444, EC 1.2.1.88). Catalysed by RHH-type transcriptional regulator, proline utilization regulon repressor / proline dehydrogenase / delta 1-pyrroline-5-carboxylate dehydrogenase: putA.
- L-1-Pyrroline-3-hydroxy-5-carboxylate => L-erythro-4-Hydroxyglutamate. L-1-Pyrroline-3-hydroxy-5-carboxylate + NADP+ + 2 H2O <=> L-erythro-4-Hydroxyglutamate + NADPH + H+ (R04445, EC 1.2.1.88). Catalysed by RHH-type transcriptional regulator, proline utilization regulon repressor / proline dehydrogenase / delta 1-pyrroline-5-carboxylate dehydrogenase: putA.
- Peptide => L-Proline. Peptide + H2O <=> L-Proline + Peptide (R00135, EC 3.4.11.5). Catalysed by proline iminopeptidase: pip (CE143_13715).

Modules complete in this genome:
- Polyamine biosynthesis, arginine => agmatine => putrescine => spermidine (M00133)
- Proline biosynthesis, glutamate => proline (M00015)
- Arginine succinyltransferase pathway, arginine => glutamate (M00879)
- Proline degradation, proline => glutamate (M00970)
